Protein modification > acetylation > NatB N-terminal acetylase complex
Oryza sativa Japonica Group, MapMan bin assignment (MapMan store resource 541)

Identifier: 18.2.2
Parent bin: Protein modification > acetylation
Child terms with annotated genes: Protein modification > acetylation > NatB N-terminal acetylase complex > catalytic component NAA20 (1); Protein modification > acetylation > NatB N-terminal acetylase complex > auxiliary component NAA25 (1)

Protein modification > acetylation > NatB N-terminal acetylase complex > catalytic component NAA20 (1):
LOC4333816

Protein modification > acetylation > NatB N-terminal acetylase complex > auxiliary component NAA25 (1):
- LOC4338480 (N-terminal acetyltransferase B complex auxiliary subunit NAA25)
